# Lipoic acid metabolism - Gulosibacter sediminis
KEGG pathway gsd00785
Organism: Gulosibacter sediminis (Prokaryotes > Bacteria > Actinomycetota > Gulosibacter)
Projected from a reference pathway through KEGG orthologs, so not all of it need apply to this organism.
Class: Metabolism > Metabolism of cofactors and vitamins

Pyruvate oxidation, pyruvate => acetyl-CoA (module M00307, complete in this genome):
1) Pyruvate + Thiamin diphosphate => 2-(alpha-Hydroxyethyl)thiamine diphosphate. Pyruvate + Thiamin diphosphate <=> 2-(alpha-Hydroxyethyl)thiamine diphosphate + CO2 (R00014, EC 1.2.4.1). Catalysed by pyruvate dehydrogenase E1 component: aceE (M3M28_06025).
2) 2-(alpha-Hydroxyethyl)thiamine diphosphate + Enzyme N6-(lipoyl)lysine <=> [Dihydrolipoyllysine-residue acetyltransferase] S-acetyldihydrolipoyllysine + Thiamin diphosphate (R03270, EC 1.2.4.1). Catalysed by pyruvate dehydrogenase E1 component: aceE.
3) [Dihydrolipoyllysine-residue acetyltransferase] S-acetyldihydrolipoyllysine => Acetyl-CoA + Enzyme N6-(dihydrolipoyl)lysine. Acetyl-CoA + Enzyme N6-(dihydrolipoyl)lysine <=> CoA + [Dihydrolipoyllysine-residue acetyltransferase] S-acetyldihydrolipoyllysine (R02569, EC 2.3.1.12). Catalysed by pyruvate dehydrogenase E2 component (dihydrolipoyllysine-residue acetyltransferase): sucB (M3M28_06180), M3M28_00360.
* Alternative to steps 1-3: Pyruvate => Acetyl-CoA. Pyruvate + CoA + NAD+ <=> Acetyl-CoA + CO2 + NADH + H+ (R00209, EC 1.2.1.104). Catalysed by pyruvate dehydrogenase E1 component: aceE; dihydrolipoyl dehydrogenase: lpdA (M3M28_06185); pyruvate dehydrogenase E2 component (dihydrolipoyllysine-residue acetyltransferase): sucB, M3M28_00360.
4) Enzyme N6-(dihydrolipoyl)lysine <=> Enzyme N6-(lipoyl)lysine. Enzyme N6-(dihydrolipoyl)lysine + NAD+ <=> Enzyme N6-(lipoyl)lysine + NADH + H+ (R07618, EC 1.8.1.4). Catalysed by dihydrolipoyl dehydrogenase: lpdA.

Lipoic acid biosynthesis, plants and bacteria, octanoyl-ACP => dihydrolipoyl-E2/H (module M00881, complete in this genome):
1) Octanoyl-[acp] => [Lipoyl-carrier protein E2]-N6-octanoyl-L-lysine. Octanoyl-[acp] + Lipoyl-carrier protein E2 <=> [Lipoyl-carrier protein E2]-N6-octanoyl-L-lysine + Acyl-carrier protein (R12427, EC 2.3.1.181). Catalysed by lipoyl(octanoyl) transferase: lipB (M3M28_05875).
2) [Lipoyl-carrier protein E2]-N6-octanoyl-L-lysine => Enzyme N6-(dihydrolipoyl)lysine. [Lipoyl-carrier protein E2]-N6-octanoyl-L-lysine + [Fe-S] cluster scaffold protein carrying a [4Fe-4S]2+ cluster + 2 S-Adenosyl-L-methionine + 2 Reduced [2Fe-2S] ferredoxin + 8 H+ <=> Enzyme N6-(dihydrolipoyl)lysine + [Fe-S] cluster scaffold protein + 2 Hydrogen sulfide + 4 Fe2+ + 2 L-Methionine + 2 5'-Deoxyadenosine + 2 Oxidized [2Fe-2S] ferredoxin (R12423, EC 2.8.1.8). Catalysed by lipoyl synthase: lipA (M3M28_05880).
3) From the substrate of step 1: Octanoyl-[acp] => [Glycine cleavage system H]-N6-octanoyl-L-lysine. Octanoyl-[acp] + Glycine cleavage system H <=> [Glycine cleavage system H]-N6-octanoyl-L-lysine + Acyl-carrier protein (R12428, EC 2.3.1.181). Catalysed by lipoyl(octanoyl) transferase: lipB.
4) [Glycine cleavage system H]-N6-octanoyl-L-lysine => Dihydrolipoylprotein. [Glycine cleavage system H]-N6-octanoyl-L-lysine + [Fe-S] cluster scaffold protein carrying a [4Fe-4S]2+ cluster + 2 S-Adenosyl-L-methionine + 2 Reduced [2Fe-2S] ferredoxin + 8 H+ <=> Dihydrolipoylprotein + [Fe-S] cluster scaffold protein + 2 Hydrogen sulfide + 4 Fe2+ + 2 L-Methionine + 2 5'-Deoxyadenosine + 2 Oxidized [2Fe-2S] ferredoxin (R12424, EC 2.8.1.8). Catalysed by lipoyl synthase: lipA.

Further reactions:
* Dihydrolipoylprotein <=> Lipoylprotein. Dihydrolipoylprotein + NAD+ <=> Lipoylprotein + NADH + H+ (R03815, EC 1.8.1.4). Catalysed by dihydrolipoyl dehydrogenase: lpdA.
* Links Enzyme N6-(dihydrolipoyl)lysine + 2-Methylpropanoyl-CoA and [Dihydrolipoyllysine-residue (2-methylpropanoyl)transferase] S-(2-methylpropanoyl)dihydrolipoyllysine. 2-Methylpropanoyl-CoA + Enzyme N6-(dihydrolipoyl)lysine <=> CoA + [Dihydrolipoyllysine-residue (2-methylpropanoyl)transferase] S-(2-methylpropanoyl)dihydrolipoyllysine (R02662, EC 2.3.1.168). Catalysed by 2-oxoisovalerate dehydrogenase E2 component (dihydrolipoyl transacylase): M3M28_11265, M3M28_12135.
* Links Enzyme N6-(dihydrolipoyl)lysine + (S)-2-Methylbutanoyl-CoA and [Dihydrolipoyllysine-residue (2-methylpropanoyl)transferase] S-(2-methylbutanoyl)dihydrolipoyllysine. (S)-2-Methylbutanoyl-CoA + Enzyme N6-(dihydrolipoyl)lysine <=> CoA + [Dihydrolipoyllysine-residue (2-methylpropanoyl)transferase] S-(2-methylbutanoyl)dihydrolipoyllysine (R03174, EC 2.3.1.168). Catalysed by 2-oxoisovalerate dehydrogenase E2 component (dihydrolipoyl transacylase): M3M28_11265, M3M28_12135.
* Links Enzyme N6-(dihydrolipoyl)lysine + 3-Methylbutanoyl-CoA and [Dihydrolipoyllysine-residue (2-methylpropanoyl)transferase] S-(3-methylbutanoyl)dihydrolipoyllysine. 3-Methylbutanoyl-CoA + Enzyme N6-(dihydrolipoyl)lysine <=> CoA + [Dihydrolipoyllysine-residue (2-methylpropanoyl)transferase] S-(3-methylbutanoyl)dihydrolipoyllysine (R04097, EC 2.3.1.168). Catalysed by 2-oxoisovalerate dehydrogenase E2 component (dihydrolipoyl transacylase): M3M28_11265, M3M28_12135.
* 2-Oxoglutarate + Thiamin diphosphate => 3-Carboxy-1-hydroxypropyl-ThPP. 2-Oxoglutarate + Thiamin diphosphate <=> 3-Carboxy-1-hydroxypropyl-ThPP + CO2 (R00621, EC 1.2.4.2). Catalysed by multifunctional 2-oxoglutarate metabolism enzyme: M3M28_05410.
* 3-Carboxy-1-hydroxypropyl-ThPP + Enzyme N6-(lipoyl)lysine <=> [Dihydrolipoyllysine-residue succinyltransferase] S-succinyldihydrolipoyllysine + Thiamin diphosphate (R03316, EC 1.2.4.2). Catalysed by multifunctional 2-oxoglutarate metabolism enzyme: M3M28_05410.
* Links Thiamin diphosphate + 3-Methyl-2-oxobutanoic acid and 2-Methyl-1-hydroxypropyl-ThPP. 3-Methyl-2-oxobutanoic acid + Thiamin diphosphate <=> 2-Methyl-1-hydroxypropyl-ThPP + CO2 (R07599, EC 1.2.4.4). Catalysed by 2-oxoisovalerate dehydrogenase E1 component subunit alpha: M3M28_11275, M3M28_12145; 2-oxoisovalerate dehydrogenase E1 component subunit beta: M3M28_11270, M3M28_12140; 2-oxoisovalerate dehydrogenase E1 component: M3M28_00355.
* Links 2-Methyl-1-hydroxypropyl-ThPP + Enzyme N6-(lipoyl)lysine and Thiamin diphosphate + [Dihydrolipoyllysine-residue (2-methylpropanoyl)transferase] S-(2-methylpropanoyl)dihydrolipoyllysine. 2-Methyl-1-hydroxypropyl-ThPP + Enzyme N6-(lipoyl)lysine <=> [Dihydrolipoyllysine-residue (2-methylpropanoyl)transferase] S-(2-methylpropanoyl)dihydrolipoyllysine + Thiamin diphosphate (R07600, EC 1.2.4.4). Catalysed by 2-oxoisovalerate dehydrogenase E1 component subunit alpha: M3M28_11275, M3M28_12145; 2-oxoisovalerate dehydrogenase E1 component subunit beta: M3M28_11270, M3M28_12140; 2-oxoisovalerate dehydrogenase E1 component: M3M28_00355.
* Links Thiamin diphosphate + 4-Methyl-2-oxopentanoate and 3-Methyl-1-hydroxybutyl-ThPP. 4-Methyl-2-oxopentanoate + Thiamin diphosphate <=> 3-Methyl-1-hydroxybutyl-ThPP + CO2 (R07601, EC 1.2.4.4). Catalysed by 2-oxoisovalerate dehydrogenase E1 component subunit alpha: M3M28_11275, M3M28_12145; 2-oxoisovalerate dehydrogenase E1 component subunit beta: M3M28_11270, M3M28_12140; 2-oxoisovalerate dehydrogenase E1 component: M3M28_00355.
* Links 3-Methyl-1-hydroxybutyl-ThPP + Enzyme N6-(lipoyl)lysine and Thiamin diphosphate + [Dihydrolipoyllysine-residue (2-methylpropanoyl)transferase] S-(3-methylbutanoyl)dihydrolipoyllysine. 3-Methyl-1-hydroxybutyl-ThPP + Enzyme N6-(lipoyl)lysine <=> [Dihydrolipoyllysine-residue (2-methylpropanoyl)transferase] S-(3-methylbutanoyl)dihydrolipoyllysine + Thiamin diphosphate (R07602, EC 1.2.4.4). Catalysed by 2-oxoisovalerate dehydrogenase E1 component subunit alpha: M3M28_11275, M3M28_12145; 2-oxoisovalerate dehydrogenase E1 component subunit beta: M3M28_11270, M3M28_12140; 2-oxoisovalerate dehydrogenase E1 component: M3M28_00355.
* Links Thiamin diphosphate + (S)-3-Methyl-2-oxopentanoic acid and 2-Methyl-1-hydroxybutyl-ThPP. (S)-3-Methyl-2-oxopentanoic acid + Thiamin diphosphate <=> 2-Methyl-1-hydroxybutyl-ThPP + CO2 (R07603, EC 1.2.4.4). Catalysed by 2-oxoisovalerate dehydrogenase E1 component subunit alpha: M3M28_11275, M3M28_12145; 2-oxoisovalerate dehydrogenase E1 component subunit beta: M3M28_11270, M3M28_12140; 2-oxoisovalerate dehydrogenase E1 component: M3M28_00355.
* Links 2-Methyl-1-hydroxybutyl-ThPP + Enzyme N6-(lipoyl)lysine and Thiamin diphosphate + [Dihydrolipoyllysine-residue (2-methylpropanoyl)transferase] S-(2-methylbutanoyl)dihydrolipoyllysine. 2-Methyl-1-hydroxybutyl-ThPP + Enzyme N6-(lipoyl)lysine <=> [Dihydrolipoyllysine-residue (2-methylpropanoyl)transferase] S-(2-methylbutanoyl)dihydrolipoyllysine + Thiamin diphosphate (R07604, EC 1.2.4.4). Catalysed by 2-oxoisovalerate dehydrogenase E1 component subunit alpha: M3M28_11275, M3M28_12145; 2-oxoisovalerate dehydrogenase E1 component subunit beta: M3M28_11270, M3M28_12140; 2-oxoisovalerate dehydrogenase E1 component: M3M28_00355.
* [Dihydrolipoyllysine-residue succinyltransferase] S-succinyldihydrolipoyllysine => Succinyl-CoA + Enzyme N6-(dihydrolipoyl)lysine. Succinyl-CoA + Enzyme N6-(dihydrolipoyl)lysine <=> CoA + [Dihydrolipoyllysine-residue succinyltransferase] S-succinyldihydrolipoyllysine (R02570, EC 2.3.1.61). Catalysed by multifunctional 2-oxoglutarate metabolism enzyme: M3M28_05410.
* (R)-Lipoate => Lipoyl-AMP. ATP + (R)-Lipoate <=> Diphosphate + Lipoyl-AMP (R07770, EC 6.3.1.20). Catalysed by lipoate---protein ligase: M3M28_11605.
* Octanoic acid => [Lipoyl-carrier protein E2]-N6-octanoyl-L-lysine. ATP + Octanoic acid + Lipoyl-carrier protein E2 <=> [Lipoyl-carrier protein E2]-N6-octanoyl-L-lysine + AMP + Diphosphate (R12429, EC 6.3.1.20). Catalysed by lipoate---protein ligase: M3M28_11605.
* (R)-Lipoate => Lipoylprotein. ATP + (R)-Lipoate + Glycine cleavage system H <=> Lipoylprotein + AMP + Diphosphate (R12433, EC 6.3.1.20). Catalysed by lipoate---protein ligase: M3M28_11605.
* Dihydrolipoate => Dihydrolipoyl-AMP. ATP + Dihydrolipoate <=> Dihydrolipoyl-AMP + Diphosphate (R12434). Catalysed by lipoate---protein ligase: M3M28_11605.
* (R)-Lipoate => Enzyme N6-(lipoyl)lysine. ATP + (R)-Lipoate + Lipoyl-carrier protein E2 <=> Enzyme N6-(lipoyl)lysine + AMP + Diphosphate (R12449, EC 6.3.1.20). Catalysed by lipoate---protein ligase: M3M28_11605.

Modules complete in this genome:
* Pyruvate oxidation, pyruvate => acetyl-CoA (M00307)
* Lipoic acid biosynthesis, plants and bacteria, octanoyl-ACP => dihydrolipoyl-E2/H (M00881)
